Phytohormone action > signalling peptides > CRP (cysteine-rich-peptide) category > STIG1-peptide activity > STIG1/GRI-precursor polypeptide
Sorghum bicolor, MapMan bin assignment (PLAZA 5.0)

Identifier: 11.10.2.2.1
Parent bin: Phytohormone action > signalling peptides > CRP (cysteine-rich-peptide) category > STIG1-peptide activity

Genes assigned to this bin (5):
LOC8057844, LOC110434726, LOC8058029, LOC8074149, LOC8076368
